Proline degradation in Pontibacillus chungwhensis HN14

Genome GCF_030166655.1 (Bacilli); 2 of 2 orthologous groups present.

- AdhE, Succinate-semialdehyde dehydrogenase (COG1012; EC 1.2.1.16): QNI29_RS00125 (WP_231419393.1, 482 aa), QNI29_RS01755 (WP_231419762.1, 867 aa), QNI29_RS02240 (WP_231419149.1, 433 aa), QNI29_RS03795 (WP_231418555.1, 474 aa), QNI29_RS07235 (WP_231417533.1, 497 aa), QNI29_RS07250 (WP_231417534.1, 479 aa), QNI29_RS10820 (WP_231416494.1, 484 aa), QNI29_RS10840 (WP_231416498.1, 500 aa), QNI29_RS10940 (WP_231416518.1, 506 aa), QNI29_RS11975 (WP_231416746.1, 483 aa), QNI29_RS12035 (WP_231417572.1, 473 aa), QNI29_RS12095 (WP_231416767.1, 455 aa), QNI29_RS13565 (WP_231417042.1, 476 aa), QNI29_RS13630 (WP_231417053.1, 474 aa), QNI29_RS13960 (WP_231417114.1, 506 aa), QNI29_RS17320 (WP_231418944.1, 515 aa), QNI29_RS18650 (WP_231417979.1, 490 aa)
- PutA, Proline dehydrogenase (COG0506; EC 1.5.5.2): QNI29_RS17160 (WP_284526575.1, 305 aa), QNI29_RS17325 (WP_284526576.1, 305 aa)
